Aryl hydrocarbon receptor response to main mediators PAH and TCDD
Organism: Bos taurus. WikiPathways WP2586.
This pathway was inferred from Homo sapiens pathway WP2586.gpml (WP2586_r142469) with a 89.0% conversion rate.
Classified as: regulatory pathway

The Aryl Hydrocarbon receptor (AhR) is ligand activated transcription factor that regulates wide spectrum of gene expression. The main mediator of AhR is 2,3,7,8-Tetrachlorodibenzo-p-dioxin (TCDD) or polycyclic aromatic hydrocarbons which are widespread environmental pollutant causing a variety of severe health effects, e.g. immunosuppression, carcinogenesis and hepatotoxicity. 

AhR is a member of basic helix-loop-helix-Per-Arnt-Sim (bHLH-PAS) superfamily of transcription factors. In the absence of ligand, the AhR can be found in the cytosol, bound to a dimer of the heat shock protein of 90 kDa (Hsp90) and the immunophilin-like protein, AIP (also known as XAP2 and ARA9). Upon ligand binding, the AHR translocates to the nucleus and binds with ARNT. The AHR/ARNT heterodimer binds to xenobiotic response elements and regulates a diverse set of genes.

Proteins on this pathway have targeted assays available via the CPTAC Assay Portal.

How the pathway is wired (the order is not curated; it follows the arrows of the diagram):
1. TCDD binds AHR
2. PAH binds AHR
3. AIP leads to ESR1 (dashed line)
4. AIP leads to RET (dashed line; PMID 19366855)
5. AIP leads to EBNA-3 (dashed line; PMID 10777214)
6. AIP leads to PLAGL1 [nucleus] (dashed line)
7. ESR1 inhibits NRIP1:NF1:NCOA7:NCOR2:EP300 complex
8. ESR1 inhibits (ARNT {L}, AHR) (PMID 15837795)
9. NRIP1:NF1:NCOA7:NCOR2:EP300 complex leads to (ARNT {L}, AHR)
10. (ARNT {L}, AHR) -- CDKN1B [nucleus]
11. (ARNT {L}, AHR) -- CDKN1A [nucleus]
12. (ARNT {L}, AHR) -> CYP1B1 [nucleus] (transcription/translation) (dashed line)
13. (ARNT {L}, AHR) -> CYP1A2 [nucleus] (transcription/translation) (dashed line)
14. (ARNT {L}, AHR) -> CYP1A1 [nucleus] (transcription/translation) (dashed line)
15. (ARNT {L}, AHR) -> XRE [nucleus] (transcription/translation) (dashed line)
16. CDKN1B [nucleus] inhibits CDK2 [nucleus] (dashed line; PMID 9488039, 10074425)
17. CDK2 [nucleus] leads to RB1 [nucleus] (dashed line)
18. RB1 [nucleus] inhibits E2F1 [nucleus] (dashed line)
19. E2F1 [nucleus] leads to [Cell cycle inhibition] [nucleus] (dashed line)
20. CDKN1A [nucleus] inhibits CDK2 [nucleus] (dashed line; PMID 14597617)
21. CYP1B1 [nucleus] leads to [Modulation of estrogen receptor signaling] [nucleus] (dashed line)
22. CYP1B1 [nucleus] leads to [Estrogen metabolism] [nucleus] (dashed line)
23. CYP1A2 [nucleus] -- CYP1B1 [nucleus]
24. CYP1A2 [nucleus] leads to [Modulation of estrogen receptor signaling] [nucleus] (dashed line)
25. CYP1A2 [nucleus] leads to [Estrogen metabolism] [nucleus] (dashed line)
26. CYP1A1 [nucleus] leads to AHRR (dashed line)
27. CYP1A1 [nucleus] -- CYP1A2 [nucleus]
28. CYP1A1 [nucleus] leads to [Modulation of estrogen receptor signaling] [nucleus] (dashed line)
29. CYP1A1 [nucleus] leads to [Estrogen metabolism] [nucleus] (dashed line)
30. AHRR leads to (ARNT {L}, AHR)
31. AHR leads to STAT1 (dashed line)
32. [EGFR pathway] <-> (NRAS, HRAS, KRAS) (dashed line)
33. [EGFR pathway] leads to TNF (dashed line)
34. (NRAS, HRAS, KRAS) is converted to RAF1 {P}
35. RAF1 {P} leads to MAP2K1 {P}
36. MAP2K1 {P} leads to MAPK1
37. MAPK1 -> PTGS2 [nucleus] (transcription/translation) (PMID 19203995)
38. PTGS2 [nucleus] modifies [Cell survival] [nucleus]
39. TNF leads to RELA:NFKB1:EP300:PSRC1 complex (dashed line)
40. TNF is converted to RELA:NFKB1 complex
41. TNF -> CYP1B1 [nucleus] (transcription/translation) (dashed line; PMID 18336843)
42. RELA:NFKB1:EP300:PSRC1 complex leads to MYC [nucleus] (dashed line)
43. RELA:NFKB1:EP300:PSRC1 complex inhibits CYP1A2 [nucleus] (PMID 7557864)
44. RELA:NFKB1:EP300:PSRC1 complex inhibits CYP1A1 [nucleus] (PMID 11470802)
45. RELA:NFKB1:EP300:PSRC1 complex leads to DRE region [nucleus] (dashed line; PMID 16940415)
46. MYC [nucleus] leads to [Proliferation and tumorigenesis] [nucleus] (dashed line)
47. DRE region [nucleus] leads to [FAS / FAS-L (Apoptosis)] [nucleus] (dashed line; PMID 16940415)
48. NRIP1 -- (ARNT {L}, AHR)
49. RB1 -- (ARNT {L}, AHR) (PMID 9712901)
50. NCOA7 leads to (ARNT {L}, AHR)
51. NEDD8 -- (ARNT {L}, AHR)
52. TCDD -- (ARNT {L}, AHR)
53. EP300:PSRC1 complex is converted to RELA:NFKB1 complex
54. EP300:PSRC1 complex leads to (ARNT {L}, AHR)
55. KLF6 [nucleus] leads to (ARNT {L}, AHR) (dashed line; PMID 23512538)
56. 2xAIP:AHR:2xHSP90AA1 complex leads to HSP90AA1:CDC37:SRC {P} complex (PMID 9380030, 8937476)
57. 2xAIP:AHR:2xHSP90AA1 complex -- ESR1
58. 2xAIP:AHR:2xHSP90AA1 complex leads to VEGFA (dashed line)
59. 2xAIP:AHR:2xHSP90AA1 complex leads to NFE2L2 RNA (PMID 20395535, 15790560)
60. 2xAIP:AHR:2xHSP90AA1 complex leads to (ARNT {L}, AHR) (dashed line)
61. 2xAIP:AHR:2xHSP90AA1 complex -> CCL1 [nucleus] (transcription/translation) (dashed line)
62. HSP90AA1:CDC37:SRC {P} complex leads to EGFR {P} (PMID 17934341, 6095293, 10075741)
63. EGFR {P} leads to NRAS
64. VEGFA leads to [Angiogenesis] (dashed line)
65. NFE2L2 RNA leads to (ARNT {L}, AHR) (PMID 17709388)
66. NFE2L2 RNA leads to NQO1:HPGDS:GCLC complex (dashed line)
67. NFE2L2 RNA inhibits CYP1A1:CD36 (LOC518526):LPL:NFE2L2:FGF21 complex (dashed line)
68. NFE2L2 RNA leads to [Detoxification and metabolism of xenobiotics] [nucleus] (dashed line)
69. NQO1:HPGDS:GCLC complex inhibits [Oxidative stress] [nucleus]
70. [Detoxification and metabolism of xenobiotics] [nucleus] leads to [Cell survival] [nucleus] (dashed line)

Also drawn, without a connecting line: TCDD; PAH; Calcium channel

Members (46): KLF6, VEGFA, CCL1, NQO1, CDKN1B, HSP90AA1, ESR1, ARNT, AIP, CYP1A1, EGFR, EP300, RB1, PLAGL1, RET, NFE2L2, AHR, MYC, TNF, CDC37, SRC, RAF1, MAP2K1, MAPK1, PTGS2, PSRC1, RELA, NFKB1, NCOA7, NRIP1, LOC518526, LPL, FGF21, HPGDS, GCLC, NF1, NCOR2, CYP1A2, CYP1B1, CDKN1A, CDK2, E2F1, AHRR, NRAS, HRAS, KRAS

Compounds: TCDD (CHEBI:28119), PAH (CHEBI:33848)

Linked pathways: Proliferation and tumorigenesis; EGFR pathway; Angiogenesis; Oxidative stress; Estrogen metabolism; Cell cycle inhibition; Detoxification and metabolism of xenobiotics; Cell survival; FAS / FAS-L (Apoptosis); Modulation of estrogen receptor signaling
Diagram labels: Activation; Protein; Nucleus
Notes on components:
- CCL1: PMID: 16679317 PAHs induce expression of the chemokine CCL1 in an AhR- and calcium-dependent manner.
- ESR1: Estrogen Receptor
- XRE: xenobiotic responsive element
- NCOA7: Official Symbol= NCOA7
- LPL: lipoprotein lipase
Literature for components:
- KLF6: PMID 23512538
- VEGFA: PMID 19617630
- CCL1: PMID 16679317
- CDKN1B: PMID 10398686
- ESR1: PMID 10620335, 19574409
- ARNT {L}: PMID 22903824, 8396713, 9704006
- TCDD: PMID 19474220, 12727795, 956169
- Calcium channel: PMID 18089838
- CYP1A1: PMID 1844873
- EGFR {P}: PMID 9504046, 6095293, 3266253
- PAH: PMID 11097088, 12223212
- RB1: PMID 11259609, 9712901
- EBNA-3: PMID 10777214
- PLAGL1: PMID 22659247
- RET: PMID 19366855
- AIP: PMID 15322122, 10224120
- AHR: PMID 22903824
- HSP90AA1: PMID 21856752, 19158084
- HSP90AA1: PMID 2843537
- MYC: PMID 11114727
- TNF: PMID 17934341
- SRC {P}: PMID 9380030
- PTGS2: PMID 19203995
- EP300: PMID 19255421
- LPL: PMID 18827440
- NCOA7: PMID 10395741
- CYP1A2: PMID 8120057
- CYP1B1: PMID 11502724, 8910454
- HSP90AA1: PMID 15322122
References:
- Umannovأ، L et al. (2008) Tumor necrosis factor-alpha potentiates genotoxic effects of benzo[a]pyrene in rat liver epithelial cells through upregulation of cytochrome P450 1B1 expression. Mutat Res. PMID 18336843
- Vargiolu M et al. (2009) The tyrosine kinase receptor RET interacts in vivo with aryl hydrocarbon receptor-interacting protein to alter survivin availability. J Clin Endocrinol Metab. PMID 19366855
- Coats S et al. (1999) A new pathway for mitogen-dependent cdk2 regulation uncovered in p27(Kip1)-deficient cells. Curr Biol. PMID 10074425
- Kim DW et al. (2000) The RelA NF-kappaB subunit and the aryl hydrocarbon receptor (AhR) cooperate to transactivate the c-myc promoter in mammary cells. Oncogene. PMID 11114727
- Ke S et al. (2001) Mechanism of suppression of cytochrome P-450 1A1 expression by tumor necrosis factor-alpha and lipopolysaccharide. J Biol Chem. PMID 11470802
- Tang YM et al. (1996) Isolation and characterization of the human cytochrome P450 CYP1B1 gene. J Biol Chem. PMID 8910454
- Madhukar BV et al. (1988) 2,3,7,8-Tetrachlorodibenzo-p-dioxin causes an increase in protein kinases associated with epidermal growth factor receptor in the hepatic plasma membrane. J Biochem Toxicol. PMID 3266253
- Kimura A et al. (2008) Aryl hydrocarbon receptor regulates Stat1 activation and participates in the development of Th17 cells. Proc Natl Acad Sci U S A. PMID 18607004
- Probst MR et al. (1993) Role of the aryl hydrocarbon receptor nuclear translocator protein in aryl hydrocarbon (dioxin) receptor action. Mol Pharmacol. PMID 8396713
- Singh NP et al. (2007) Role of dioxin response element and nuclear factor-kappaB motifs in 2,3,7,8-tetrachlorodibenzo-p-dioxin-mediated regulation of Fas and Fas ligand expression. Mol Pharmacol. PMID 16940415
- Trombino AF et al. (2000) Expression of the aryl hydrocarbon receptor/transcription factor (AhR) and AhR-regulated CYP1 gene transcripts in a rat model of mammary tumorigenesis. Breast Cancer Res Treat. PMID 11097088
- Mayati A et al. (2012) Induction of intracellular calcium concentration by environmental benzo(a)pyrene involves a خ²2-adrenergic receptor/adenylyl cyclase/Epac-1/inositol 1,4,5-trisphosphate pathway in endothelial cells. J Biol Chem. PMID 22167199
- Nguyen TA et al. (1999) Interactions of nuclear receptor coactivator/corepressor proteins with the aryl hydrocarbon receptor complex. Arch Biochem Biophys. PMID 10395741
- Soshilov A et al. (2011) Ligand displaces heat shock protein 90 from overlapping binding sites within the aryl hydrocarbon receptor ligand-binding domain. J Biol Chem. PMID 21856752
- Park S et al. (2007) Rapid activation of c-Src kinase by dioxin is mediated by the Cdc37-HSP90 complex as part of Ah receptor signaling in MCF10A cells. Biochemistry. PMID 17223712
- Monteiro P et al. (2008) Dioxin-mediated up-regulation of aryl hydrocarbon receptor target genes is dependent on the calcium/calmodulin/CaMKIalpha pathway. Mol Pharmacol. PMID 18089838
- Kashuba E et al. (2000) Epstein-Barr virus encoded nuclear protein EBNA-3 binds XAP-2, a protein associated with Hepatitis B virus X antigen. Oncogene. PMID 10777214
- Biscardi JS et al. (1999) c-Src-mediated phosphorylation of the epidermal growth factor receptor on Tyr845 and Tyr1101 is associated with modulation of receptor function. J Biol Chem. PMID 10075741
- Lu H et al. (2011) Nrf2 protects against 2,3,7,8-tetrachlorodibenzo-p-dioxin (TCDD)-induced oxidative injury and steatohepatitis. Toxicol Appl Pharmacol. PMID 21846477
- Shin S et al. (2007) NRF2 modulates aryl hydrocarbon receptor signaling: influence on adipogenesis. Mol Cell Biol. PMID 17709388
- Perdew GH (1988) Association of the Ah receptor with the 90-kDa heat shock protein. J Biol Chem. PMID 2843537
- Landi MT et al. (2003) TCDD-mediated alterations in the AhR-dependent pathway in Seveso, Italy, 20 years after the accident. Carcinogenesis. PMID 12727795
- Lo R et al. (2012) High-resolution genome-wide mapping of AHR and ARNT binding sites by ChIP-Seq. Toxicol Sci. PMID 22903824
- Hollingshead BD et al. (2004) The aryl hydrocarbon (Ah) receptor transcriptional regulator hepatitis B virus X-associated protein 2 antagonizes p23 binding to Ah receptor-Hsp90 complexes and is dispensable for receptor function. J Biol Chem. PMID 15322122
- Xu S et al. (2010) Aryl hydrocarbon receptor and NF-E2-related factor 2 are key regulators of human MRP4 expression. Am J Physiol Gastrointest Liver Physiol. PMID 20395535
- Madhukar BV et al. (1984) Effects of in vivo-administered 2,3,7,8-tetrachlorodibenzo-p-dioxin on receptor binding of epidermal growth factor in the hepatic plasma membrane of rat, guinea pig, mouse, and hamster. Proc Natl Acad Sci U S A. PMID 6095293
- Yeager RL et al. (2009) Introducing the "TCDD-inducible AhR-Nrf2 gene battery". Toxicol Sci. PMID 19474220
- Quattrochi LC et al. (1994) The human CYP1A2 gene and induction by 3-methylcholanthrene. A region of DNA that supports AH-receptor binding and promoter-specific induction. J Biol Chem. PMID 8120057
- Nebert DW et al. (1991) Human AH locus polymorphism and cancer: inducibility of CYP1A1 and other genes by combustion products and dioxin. Pharmacogenetics. PMID 1844873
- Muntanأ©-Relat J et al. (1995) Differential effects of cytokines on the inducible expression of CYP1A1, CYP1A2, and CYP3A4 in human hepatocytes in primary culture. Hepatology. PMID 7557864
- Roman AC et al. (2009) Dioxin receptor deficiency impairs angiogenesis by a mechanism involving VEGF-A depletion in the endothelium and transforming growth factor-beta overexpression in the stroma. J Biol Chem. PMID 19617630
- Riese DJ 2nd et al. (1998) Specificity within the EGF family/ErbB receptor family signaling network. Bioessays. PMID 9504046
- Kekatpure VD et al. (2009) HDAC6 modulates Hsp90 chaperone activity and regulates activation of aryl hydrocarbon receptor signaling. J Biol Chem. PMID 19158084
- Kwon TK et al. (1998) Identification of cdk2 binding sites on the p27Kip1 cyclin-dependent kinase inhibitor. Oncogene. PMID 9488039
- Ge NL et al. (1998) A direct interaction between the aryl hydrocarbon receptor and retinoblastoma protein. Linking dioxin signaling to the cell cycle. J Biol Chem. PMID 9712901
- Chahal HS et al. (2012) Somatostatin analogs modulate AIP in somatotroph adenomas: the role of the ZAC1 pathway. J Clin Endocrinol Metab. PMID 22659247
- Klinge CM et al. (2000) The aryl hydrocarbon receptor interacts with estrogen receptor alpha and orphan receptors COUP-TFI and ERRalpha1. Arch Biochem Biophys. PMID 10620335
- Billiard SM et al. (2002) Binding of polycyclic aromatic hydrocarbons (PAHs) to teleost aryl hydrocarbon receptors (AHRs). Comp Biochem Physiol B Biochem Mol Biol. PMID 12223212
- Wilson SR et al. (2013) The tumor suppressor Kruppel-like factor 6 is a novel aryl hydrocarbon receptor DNA binding partner. J Pharmacol Exp Ther. PMID 23512538
- Kolluri SK et al. (1999) p27(Kip1) induction and inhibition of proliferation by the intracellular Ah receptor in developing thymus and hepatoma cells. Genes Dev. PMID 10398686
- Enan E et al. (1996) Identification of c-Src as the integral component of the cytosolic Ah receptor complex, transducing the signal of 2,3,7,8-tetrachlorodibenzo-p-dioxin (TCDD) through the protein phosphorylation pathway. Biochem Pharmacol. PMID 8937476
- Cheon H et al. (2007) Signaling pathway for 2,3,7,8-tetrachlorodibenzo-p-dioxin-induced TNF-alpha production in differentiated THP-1 human macrophages. Exp Mol Med. PMID 17934341
- Chang KY et al. (2009) Epidermal growth factor-activated aryl hydrocarbon receptor nuclear translocator/HIF-1{beta} signal pathway up-regulates cyclooxygenase-2 gene expression associated with squamous cell carcinoma. J Biol Chem. PMID 19203995
- Shimada T et al. (2001) Metabolic activation of polycyclic aromatic hydrocarbons and other procarcinogens by cytochromes P450 1A1 and P450 1B1 allelic variants and other human cytochromes P450 in Salmonella typhimurium NM2009. Drug Metab Dispos. PMID 11502724
- Gottifredi V et al. (2004) Decreased p21 levels are required for efficient restart of DNA synthesis after S phase block. J Biol Chem. PMID 14597617
- Bell DR et al. (2000) Binding of aryl hydrocarbon receptor (AhR) to AhR-interacting protein. The role of hsp90. J Biol Chem. PMID 10961990
- Takahata S et al. (1998) Transcriptionally active heterodimer formation of an Arnt-like PAS protein, Arnt3, with HIF-1a, HLF, and clock. Biochem Biophys Res Commun. PMID 9704006
- N'Diaye M et al. (2006) Aryl hydrocarbon receptor- and calcium-dependent induction of the chemokine CCL1 by the environmental contaminant benzo[a]pyrene. J Biol Chem. PMID 16679317
- Beischlag TV et al. (2005) ER alpha-AHR-ARNT protein-protein interactions mediate estradiol-dependent transrepression of dioxin-inducible gene transcription. J Biol Chem. PMID 15837795
- Blankenship A et al. (1997) 2,3,7,8-Tetrachlorodibenzo-p-dioxin-induced activation of a protein tyrosine kinase, pp60src, in murine hepatic cytosol using a cell-free system. Mol Pharmacol. PMID 9380030
- Miao W et al. (2005) Transcriptional regulation of NF-E2 p45-related factor (NRF2) expression by the aryl hydrocarbon receptor-xenobiotic response element signaling pathway: direct cross-talk between phase I and II drug-metabolizing enzymes. J Biol Chem. PMID 15790560
- Ahmed S et al. (2009) Dioxin increases the interaction between aryl hydrocarbon receptor and estrogen receptor alpha at human promoters. Toxicol Sci. PMID 19574409
- Poland A et al. (1976) Stereospecific, high affinity binding of 2,3,7,8-tetrachlorodibenzo-p-dioxin by hepatic cytosol. Evidence that the binding species is receptor for induction of aryl hydrocarbon hydroxylase. J Biol Chem. PMID 956169
- Kazlauskas A et al. (1999) Evidence that the co-chaperone p23 regulates ligand responsiveness of the dioxin (Aryl hydrocarbon) receptor. J Biol Chem. PMID 10224120
- Sutter CH et al. (2009) EGF receptor signaling blocks aryl hydrocarbon receptor-mediated transcription and cell differentiation in human epidermal keratinocytes. Proc Natl Acad Sci U S A. PMID 19255421
- Elferink CJ et al. (2001) Maximal aryl hydrocarbon receptor activity depends on an interaction with the retinoblastoma protein. Mol Pharmacol. PMID 11259609
- Minami K et al. (2008) Regulation of insulin-like growth factor binding protein-1 and lipoprotein lipase by the aryl hydrocarbon receptor. J Toxicol Sci. PMID 18827440